EMBL GEMs Marinobacter nanhaiticus D15 8W: Tyrosine, Tryptophan, and Phenylalanine Metabolism
Organism: Marinobacter nanhaiticus D15 8W
21 reactions and 28 genes.
The model file names no subsystems; reactions are grouped by the subsystem or pathway that their identifiers have in BiGG, VMH, KEGG or MetaCyc, so a group may be only a fragment of its pathway.

1. 3-deoxy-D-arabino-heptulosonate 7-phosphate synthetase (DDPA), EC 2.5.1.54
   D-Erythrose 4-phosphate + H2O + Phosphoenolpyruvate => 2-Dehydro-3-deoxy-D-arabino-heptonate 7-phosphate + Phosphate  (cytosol)
   Genes: WP_004580026.1 or WP_004581801.1 or WP_004582427.1

2. 3-dehydroquinate synthase (DHQS), EC 4.2.3.4
   2-Dehydro-3-deoxy-D-arabino-heptonate 7-phosphate => 3-Dehydroquinate + Phosphate  (cytosol)
   Genes: WP_004580841.1

3. 3-dehydroquinate dehydratase, irreversible (DHQTi), EC 4.2.1.10
   3-Dehydroquinate => 3-Dehydroshikimate + H2O  (cytosol)
   Genes: WP_004580116.1

4. Shikimate dehydrogenase (SHK3Dr), EC 1.1.1.282
   3-Dehydroshikimate + H+ + NADPH <=> NADP+ + Shikimate  (cytosol)
   Genes: WP_004579592.1

5. Shikimate kinase (SHKK), EC 2.7.1.71
   ATP + Shikimate => ADP + H+ + Shikimate 5-phosphate  (cytosol)
   Genes: WP_004579455.1 or WP_040882498.1

6. 3-phosphoshikimate 1-carboxyvinyltransferase (PSCVT), EC 2.5.1.19
   Phosphoenolpyruvate + Shikimate 5-phosphate <=> 5-O-(1-Carboxyvinyl)-3-phosphoshikimate + Phosphate  (cytosol)
   Genes: WP_051079806.1

7. Chorismate synthase (CHORS), EC 4.2.3.5
   5-O-(1-Carboxyvinyl)-3-phosphoshikimate => Chorismate + Phosphate  (cytosol)
   Genes: WP_004582450.1

8. Anthranilate synthase (ANS), EC 4.1.3.27
   Chorismate + L-Glutamine => Anthranilate + L-Glutamate + H+ + Pyruvate  (cytosol)
   Genes: WP_004582784.1 or (WP_004580001.1 and WP_004580002.1)

9. Anthranilate phosphoribosyltransferase (ANPRT), EC 2.4.2.18
   Anthranilate + 5-Phospho-alpha-D-ribose 1-diphosphate => Diphosphate + N-(5-Phospho-D-ribosyl)anthranilate  (cytosol)
   Genes: WP_004580000.1 or WP_004582399.1

10. Phosphoribosylanthranilate isomerase (irreversible) (PRAIi), EC 5.3.1.24
   N-(5-Phospho-D-ribosyl)anthranilate => 1-(2-Carboxyphenylamino)-1-deoxy-D-ribulose 5-phosphate  (cytosol)
   Genes: WP_004582441.1

11. Indole-3-glycerol-phosphate synthase (IGPS), EC 4.1.1.48
   1-(2-Carboxyphenylamino)-1-deoxy-D-ribulose 5-phosphate + H+ => C'-(3-Indolyl)-glycerol 3-phosphate + CO2 + H2O  (cytosol)
   Genes: WP_004579999.1

12. Tryptophan synthase (indoleglycerol phosphate) (TRPS1), EC 4.2.1.20
   C'-(3-Indolyl)-glycerol 3-phosphate + L-Serine => Glyceraldehyde 3-phosphate + H2O + L-Tryptophan  (cytosol)
   Genes: (WP_004579224.1 and WP_004579225.1) or (WP_004582439.1 and WP_004582440.1)

13. Tryptophan synthase (indoleglycerol phosphate) (TRPS3), EC 4.2.1.20
   C'-(3-Indolyl)-glycerol 3-phosphate => Glyceraldehyde 3-phosphate + Indole  (cytosol)
   Genes: WP_004579224.1

14. Tryptophan synthase (indole) (TRPS2), EC 4.2.1.20
   Indole + L-Serine => H2O + L-Tryptophan  (cytosol)
   Genes: WP_004579225.1

15. Phenylalanine transaminase (PHETA1), EC 2.6.1.9
   2-Oxoglutarate + L-Phenylalanine <=> L-Glutamate + Phenylpyruvate  (cytosol)
   Genes: WP_004580229.1 or WP_004580787.1 or WP_004582627.1 or WP_004582635.1 or WP_004583153.1

16. Tyrosine transaminase (TYRTA), EC 2.6.1.1, 2.6.1.5, 2.6.1.57
   2-Oxoglutarate + L-Tyrosine <=> 3-(4-Hydroxyphenyl)pyruvate + L-Glutamate  (cytosol)
   Genes: WP_004582627.1 or WP_004582635.1 or WP_004583153.1

17. Indolepyruvate ferredoxin oxidoreductase (phenylpyvurate) (IOR2b)
   CoA + Phenylpyruvate + Ferredoxin (oxidized form 4:2) <=> CO2 + H+ + Phenylacetyl-CoA + Ferredoxin (reduced form 4:2)  (cytosol)

18. Chorismate mutase (CHORM), EC 5.4.99.5
   Chorismate => Prephenate  (cytosol)
   Genes: WP_004581801.1 or WP_004582636.1

19. Prephenate dehydrogenase (PPND), EC 1.3.1.12
   NAD+ + Prephenate => 3-(4-Hydroxyphenyl)pyruvate + CO2 + NADH  (cytosol)
   Genes: WP_051079806.1

20. Prephenate dehydratase (PPNDH), EC 4.2.1.91
   H+ + Prephenate => CO2 + H2O + Phenylpyruvate  (cytosol)
   Genes: WP_004580023.1 or WP_004582636.1

21. Indole 3 pyruvate decarboxylase (INDPYRD), EC 4.1.1.74
   H+ + Indolepyruvate <=> CO2 + Indole 3 acetaldehyde  (cytosol)

Genes: WP_004580000.1, WP_004582399.1, WP_004582784.1, WP_004580001.1, WP_004580002.1, WP_004581801.1, WP_004582636.1, WP_004582450.1, WP_004580026.1, WP_004582427.1, WP_004580841.1, WP_004580116.1, WP_004579999.1, WP_004580229.1, WP_004580787.1, WP_004582627.1, WP_004582635.1, WP_004583153.1, WP_051079806.1, WP_004580023.1, WP_004582441.1, WP_004579592.1, WP_004579455.1, WP_040882498.1, WP_004579224.1, WP_004579225.1, WP_004582439.1, WP_004582440.1